Glutathione metabolism - Desulfuromonas soudanensis
KEGG pathway des00480
Organism: Desulfuromonas soudanensis (Prokaryotes > Bacteria > Thermodesulfobacteriota > Desulfuromonas)
Derived from the reference map by orthology, which does not show that the pathway is active here.
Class: Metabolism > Metabolism of other amino acids

[Glutathione biosynthesis, glutamate => glutathione (module M00118, complete in this genome)]
1) L-Glutamate => gamma-L-Glutamyl-L-cysteine. ATP + L-Glutamate + L-Cysteine <=> ADP + Orthophosphate + gamma-L-Glutamyl-L-cysteine (R00894, EC 6.3.2.2). Catalysed by glutamate---cysteine ligase: DSOUD_0342.
2) gamma-L-Glutamyl-L-cysteine => Glutathione. ATP + gamma-L-Glutamyl-L-cysteine + Glycine <=> ADP + Orthophosphate + Glutathione (R00497, EC 6.3.2.3). Catalysed by glutathione synthase: DSOUD_2443.

[Further reactions]
* Cys-Gly => Glycine + L-Cysteine. Cys-Gly + H2O <=> L-Cysteine + Glycine (R00899, EC 3.4.11.1, 3.4.11.2). Catalysed by leucyl aminopeptidase: pepA (DSOUD_3394); aminopeptidase N: pepN (DSOUD_3519).
* RX + Glutathione => R-S-Glutathione. RX + Glutathione <=> Halide + R-S-Glutathione (R03522, EC 2.5.1.18). Catalysed by glutathione S-transferase: DSOUD_0561.
* R-S-Cysteinylglycine => S-Substituted L-cysteine + Glycine. R-S-Cysteinylglycine + H2O <=> S-Substituted L-cysteine + Glycine (R04951, EC 3.4.11.1, 3.4.11.2). Catalysed by leucyl aminopeptidase: pepA; aminopeptidase N: pepN.
* NADP+ => NADPH. Isocitrate + NADP+ <=> 2-Oxoglutarate + CO2 + NADPH + H+ (R00267, EC 1.1.1.42). Catalysed by isocitrate dehydrogenase: icd (DSOUD_1473).
* Putrescine => Spermidine. S-Adenosylmethioninamine + Putrescine <=> 5'-Methylthioadenosine + Spermidine (R01920, EC 2.5.1.16). Catalysed by spermidine synthase: DSOUD_0711.
* Cadaverine => Aminopropylcadaverine. S-Adenosylmethioninamine + Cadaverine <=> 5'-Methylthioadenosine + Aminopropylcadaverine (R08359, EC 2.5.1.16). Catalysed by spermidine synthase: DSOUD_0711.

[Modules complete in this genome]
* Glutathione biosynthesis, glutamate => glutathione (M00118)
